Gut microbiome atlas model msp_0836: Ether lipid metabolism
Organism: unclassified Muribaculaceae (metagenomic species pangenome msp_0836)
4 reactions.
The model file names no subsystems; reactions are grouped by the subsystem or pathway that their identifiers have in BiGG, VMH, KEGG or MetaCyc, so a group may be only a fragment of its pathway.

- NADPH + H+ + O-Alkylglycerone phosphate → NADP + 1-Alkyl-sn-glycero-3-phosphate in the cytosol. rxn06663 (EC 1.1.1.101), no gene assigned.
- Acyl-CoA + 1-Alkyl-sn-glycero-3-phosphate → CoA + 2-Acyl-1-alkyl-sn-glycero-3-phosphate in the cytosol. Acetyl-CoA:1-alkyl-sn-glycero-3-phosphate 2-O-acetyltransferase (EC 2.3.1.51), no gene assigned.
- H2O + Plasmenylethanolamine → Carboxylic acid + H+ + 1-Alkenylglycerophosphoethanolamine in the cytosol. Plasmenylethanolamine 2-acylhydrolase (EC 3.1.1.4), no gene assigned.
- H2O + 1-Radyl-2-acyl-sn-glycero-3-phosphocholine → Carboxylic acid + H+ + 1-Alkyl-sn-glycero-3-phosphocholine in the cytosol. Plasmanylcholine 2-acylhydrolase (EC 3.1.1.4), no gene assigned.